Thiamine diphosphate biosynthesis in Candidatus Chryseopegocella kryptomonas

Class: Cofactor biosynthesis. Proteins placed by automatic annotation (unreviewed entries).

Sub-pathway: thiamine phosphate from 4-amino-2-methyl-5-diphosphomethylpyrimidine and 4-methyl-5-(2-phosphoethyl)-thiazole
Step 1 of 1: thiamine phosphate synthase (EC 2.5.1.3). Genes: thiE (JGI23_01399, A0A0N7MY30)
  4-methyl-5-(2-phosphooxyethyl)-thiazole + 4-amino-2-methyl-5-(diphosphooxymethyl)pyrimidine + H(+) = thiamine phosphate + diphosphate [RHEA:22328]
  2-(2-carboxy-4-methylthiazol-5-yl)ethyl phosphate + 4-amino-2-methyl-5-(diphosphooxymethyl)pyrimidine + 2 H(+) = thiamine phosphate + CO2 + diphosphate [RHEA:47848]
  2-[(2R,5Z)-2-carboxy-4-methylthiazol-5(2H)-ylidene]ethyl phosphate + 4-amino-2-methyl-5-(diphosphooxymethyl)pyrimidine + 2 H(+) = thiamine phosphate + CO2 + diphosphate [RHEA:47844]

Sub-pathway: thiamine diphosphate from thiamine phosphate
Step 1 of 1: thiamine-phosphate kinase (EC 2.7.4.16). Genes: thiL (JGI23_00020, A0A0P1MKZ4)
  thiamine phosphate + ATP = thiamine diphosphate + ADP [RHEA:15913]

Not placed at a step:
Member: tRNA uracil 4-sulfurtransferase (EC 2.8.1.4). Genes: thiI (JGI23_00757, A0A0P1MV39)
  [ThiI sulfur-carrier protein]-S-sulfanyl-L-cysteine + a uridine in tRNA + 2 reduced [2Fe-2S]-[ferredoxin] + ATP + H(+) = [ThiI sulfur-carrier protein]-L-cysteine + a 4-thiouridine in tRNA + 2 oxidized [2Fe-2S]-[ferredoxin] + AMP + diphosphate [RHEA:24176]
  [ThiS sulfur-carrier protein]-C-terminal Gly-Gly-AMP + S-sulfanyl-L-cysteinyl-[cysteine desulfurase] + AH2 = [ThiS sulfur-carrier protein]-C-terminal-Gly-aminoethanethioate + L-cysteinyl-[cysteine desulfurase] + A + AMP + 2 H(+) [RHEA:43340]
